A KEGG organism pathway
Organism: Chryseobacterium nakagawai (Prokaryotes > Bacteria > Bacteroidota > Chryseobacterium)
Derived from the reference map by orthology, which does not show that the pathway is active here.

## Interactions and regulation (reference wiring, genes placed by orthology)
* Orthophosphate is linked to EG343_03660 [phoR]/EG343_15400 [phoR]/EG343_17010 [phoR] (relation type not given).
* EG343_03660 [phoR]/EG343_15400 [phoR]/EG343_17010 [phoR] activates EG343_07645 [phoB1] by phosphorylation.
* EG343_07645 [phoB1] induces expression of EG343_01905 [ALP]/EG343_12140 [ALP] and EG343_18070 [phoD].
* Potassium cation activates EG343_19600 [kdpD].

## Genes
* EG343_03660: response regulator [K07636; EC 2.7.13.3]
* EG343_15400: sensor histidine kinase [K07636; EC 2.7.13.3]
* EG343_17010: sensor histidine kinase [K07636; EC 2.7.13.3]
* EG343_07645: DNA-binding response regulator [K07658]
* EG343_01905: alkaline phosphatase [K01077; EC 3.1.3.1]
* EG343_12140: alkaline phosphatase [K01077; EC 3.1.3.1]
* EG343_18070: alkaline phosphatase [K01113; EC 3.1.3.1]
* [EC:3.1.3.1]
* EG343_16235: PDZ domain-containing protein [K04771; EC 3.4.21.107]
* EG343_03880: DNA-binding response regulator [K07665]
* EG343_19600: sensor protein KdpD [K07646; EC 2.7.13.3]
* kdpA (EG343_19580): potassium-transporting ATPase subunit KdpA [K01546]
* kdpB (EG343_19585): K(+)-transporting ATPase subunit [K01547; EC 7.2.2.6]
* kdpC (EG343_19590): K(+)-transporting ATPase subunit [K01548]

This pathway is Two-component system - Chryseobacterium nakagawai.
KEGG pathway cnk02020
Class: Environmental Information Processing > Signal transduction
